Organism: Beggiatoa leptomitoformis. Proteins placed by automatic annotation (unreviewed entries).

Sub-pathway: menaquinol from 1,4-dihydroxy-2-naphthoate
Step 2 of 2: demethylmenaquinone methyltransferase (EC 2.1.1.163); 2-methoxy-6-polyprenyl-1,4-benzoquinol methylase (EC 2.1.1.201). Genes: ubiE (BLE401_14325, A0A2N9YH69)
  a 2-demethylmenaquinol + S-adenosyl-L-methionine = a menaquinol + S-adenosyl-L-homocysteine + H(+) [RHEA:42640]
  a 2-methoxy-6-(all-trans-polyprenyl)benzene-1,4-diol + S-adenosyl-L-methionine = a 5-methoxy-2-methyl-3-(all-trans-polyprenyl)benzene-1,4-diol + S-adenosyl-L-homocysteine + H(+) [RHEA:28286]

Not placed at a step:
Other members. Genes: BLE401_08485 (A0A2N9YE33)

Pathway: menaquinone biosynthesis (quinol/quinone metabolism) in Beggiatoa leptomitoformis.
